Vesicle trafficking > exocytic trafficking > Exocyst complex > component SEC10
Chlamydomonas reinhardtii, MapMan bin assignment (PLAZA 5.0)

Identifier: 22.5.1.6
Parent bin: Vesicle trafficking > exocytic trafficking > Exocyst complex

Genes assigned to this bin (1):
- CHLRE_12g551801v5 (uncharacterized protein)
